Co-inhibition by BTLA

Organism: Canis familiaris
Source: Reactome R-CFA-9927353; GO: T cell costimulation (GO:0031295)

Inferred computationally, by protein orthology, from the curated human pathway; names of forms and residue numbers follow that pathway's proteins.

Evidence (PubMed): 17145304, 12796776

Part of: Costimulation by the CD28 family

Steps (the source gives no order):

Step 1: BTLA interacts with HVEM
Inputs: BTLA + TNFRSF14
Outputs: BTLA-HVEM complex
Compartment: plasma membrane
Where:
  BTLA-HVEM complex = complex of BTLA, TNFRSF14
Evidence (PubMed): 15568026, 16932752

Step 2: SHP-1 and SHP-2 bind pBTLA
Inputs: SHP1,SHP2 [cytosol] + p-BTLA-HVEM complex [plasma membrane]
Outputs: SHP-1/SHP-2:pBTLA:HVEM [plasma membrane]
Where:
  SHP1,SHP2 = any of PTPN6, PTPN11
  p-BTLA-HVEM complex = complex of phospho-BTLA, TNFRSF14
  phospho-BTLA: with O4'-phospho-L-tyrosine at 226, O4'-phospho-L-tyrosine at 257, O4'-phospho-L-tyrosine at 282
  SHP-1/SHP-2:pBTLA:HVEM = complex of SHP1,SHP2, p-BTLA-HVEM complex
Evidence (PubMed): 16932752, 12796776

Step 3: Grb2 binds pBTLA
Inputs: p-BTLA-HVEM complex [plasma membrane] + GRB2-1 [cytosol]
Outputs: GRB2:pBTLA:HVEM [plasma membrane]
Where:
  GRB2:pBTLA:HVEM = complex of p-BTLA-HVEM complex, GRB2-1
Evidence (PubMed): 16932752, 12796776

Participating genes (5): BTLA, GRB2, PTPN11, PTPN6, TNFRSF14